One subsystem of EMBL GEMs Leifsonia xyli 356 LXYL, a genome-scale metabolic model of Leifsonia xyli 356 LXYL: 6 reactions and 7 genes.
The model file names no subsystems; reactions are grouped by the subsystem or pathway that their identifiers have in BiGG, VMH, KEGG or MetaCyc, so a group may be only a fragment of its pathway.

- 3-Dehydroshikimate => H2O + 3,4-Dihydroxybenzoate in the cytosol. Dehydroshikimate dehydratase (EC 4.2.1.118), encoded by WP_048680819.1.
- O2 + 3,4-Dihydroxybenzoate => 2 H+ + Cis,cis-Butadiene-1,2,4-tricarboxylate in the cytosol. Protocatechuate 3 4 dioxygenase (EC 1.13.11.3), encoded by WP_082156868.1 and WP_082156869.1.
- H+ + Cis,cis-Butadiene-1,2,4-tricarboxylate => 4-Carboxymuconolactone in the cytosol. MUCCY kt (EC 5.5.1.2), encoded by WP_082156867.1.
- H+ + 4-Carboxymuconolactone => CO2 + 5-Oxo-4,5-dihydrofuran-2-acetate in the cytosol. 4CMLCL kt (EC 4.1.1.44), encoded by WP_065424319.1.
- H2O + 5-Oxo-4,5-dihydrofuran-2-acetate => H+ + 3-Oxoadipate in the cytosol. 3-oxoadipate enol-lactone hydrolase (EC 3.1.1.24), encoded by WP_065424319.1.
- Succinyl-CoA + 3-Oxoadipate => 3-Oxoadipyl-CoA + Succinate in the cytosol. 3-oxoadipate CoA-transferase (EC 2.8.3.6), encoded by WP_048682938.1 and WP_048682941.1.

Genes: WP_048682938.1, WP_048682941.1, WP_065424319.1, WP_048680819.1, WP_082156867.1, WP_082156868.1, WP_082156869.1

Subsystem: Aromatic Compounds Degradation, B Ketoadipate pathway